Pathway: Biosynthesis of unsaturated fatty acids - Ipomoea nil (Japanese morning glory)
KEGG pathway ini01040
Organism: Ipomoea nil (Japanese morning glory) (Eukaryotes > Plants > Eudicots > Morning-glory family)
Genes are placed on KEGG's reference pathway by orthology. The organism may not use every step.
Class: Metabolism > Lipid metabolism

beta-Oxidation, peroxisome, VLCFA (module M00861, partly present):
Step 1: (6Z,9Z,12Z,15Z,18Z,21Z)-Tetracosahexaenoyl-CoA => (2E,6Z,9Z,12Z,15Z,18Z,21Z)-Tetracosaheptaenoyl-CoA. (6Z,9Z,12Z,15Z,18Z,21Z)-Tetracosahexaenoyl-CoA + Oxygen <=> (2E,6Z,9Z,12Z,15Z,18Z,21Z)-Tetracosaheptaenoyl-CoA + Hydrogen peroxide (R07934, EC 1.3.3.6). Catalysed by acyl-CoA oxidase: 109167772, 109167798, 109178501, 109173202, 109188142, 109153232, 109182024, 109182026, 109177818, 109147083.
Step 2: (2E,6Z,9Z,12Z,15Z,18Z,21Z)-Tetracosaheptaenoyl-CoA => (3R,6Z,9Z,12Z,15Z,18Z,21Z)-3-Hydroxytetracosahexaenoyl-CoA. Reaction R07935. No gene is listed for this step.
Step 3: (3R,6Z,9Z,12Z,15Z,18Z,21Z)-3-Hydroxytetracosahexaenoyl-CoA => (6Z,9Z,12Z,15Z,18Z,21Z)-3-Oxotetracosahexaenoyl-CoA. Reaction R07936. No gene is listed for this step.
Step 4: (6Z,9Z,12Z,15Z,18Z,21Z)-3-Oxotetracosahexaenoyl-CoA => (4Z,7Z,10Z,13Z,16Z,19Z)-Docosahexaenoyl-CoA. (4Z,7Z,10Z,13Z,16Z,19Z)-Docosahexaenoyl-CoA + Acetyl-CoA <=> CoA + (6Z,9Z,12Z,15Z,18Z,21Z)-3-Oxotetracosahexaenoyl-CoA (R07937, EC 2.3.1.16). Catalysed by acetyl-CoA acyltransferase 1: 109175815, 109161877.
Step 5: New starting compound: (6Z,9Z,12Z,15Z,18Z)-Tetracosapentaenoyl-CoA => (2E,6Z,9Z,12Z,15Z,18Z)-Tetracosahexaenoyl-CoA. (6Z,9Z,12Z,15Z,18Z)-Tetracosapentaenoyl-CoA + Oxygen <=> (2E,6Z,9Z,12Z,15Z,18Z)-Tetracosahexaenoyl-CoA + Hydrogen peroxide (R07950, EC 1.3.3.6). Catalysed by acyl-CoA oxidase: 109167772, 109167798, 109178501, 109173202, 109188142, 109153232, 109182024, 109182026, 109177818, 109147083.
Step 6: (2E,6Z,9Z,12Z,15Z,18Z)-Tetracosahexaenoyl-CoA => (3R,6Z,9Z,12Z,15Z,18Z)-3-Hydroxytetracosapentaenoyl-CoA. Reaction R07951. No gene is listed for this step.
Step 7: (3R,6Z,9Z,12Z,15Z,18Z)-3-Hydroxytetracosapentaenoyl-CoA => (6Z,9Z,12Z,15Z,18Z)-3-Oxotetracosapentaenoyl-CoA. Reaction R07952. No gene is listed for this step.
Step 8: (6Z,9Z,12Z,15Z,18Z)-3-Oxotetracosapentaenoyl-CoA => (4Z,7Z,10Z,13Z,16Z)-Docosapentaenoyl-CoA. (4Z,7Z,10Z,13Z,16Z)-Docosapentaenoyl-CoA + Acetyl-CoA <=> CoA + (6Z,9Z,12Z,15Z,18Z)-3-Oxotetracosapentaenoyl-CoA (R07953, EC 2.3.1.16). Catalysed by acetyl-CoA acyltransferase 1: 109175815, 109161877.

Further reactions:
* (4Z,7Z,10Z,13Z,16Z,19Z)-Docosahexaenoyl-CoA => (4Z,7Z,10Z,13Z,16Z,19Z)-Docosahexaenoic acid. (4Z,7Z,10Z,13Z,16Z,19Z)-Docosahexaenoyl-CoA + H2O <=> CoA + (4Z,7Z,10Z,13Z,16Z,19Z)-Docosahexaenoic acid (R08180, EC 3.1.2.2). Catalysed by acyl-coenzyme A thioesterase 1/2/4: 109184689.
* Palmitoyl-CoA => Hexadecanoic acid. Palmitoyl-CoA + H2O <=> CoA + Hexadecanoic acid (R01274, EC 3.1.2.2). Catalysed by acyl-coenzyme A thioesterase 1/2/4: 109184689.
* Octadecanoyl-[acyl-carrier protein] => Oleoyl-[acyl-carrier protein]. Octadecanoyl-[acyl-carrier protein] + 2 Reduced ferredoxin + Oxygen + 2 H+ <=> Oleoyl-[acyl-carrier protein] + 2 Oxidized ferredoxin + 2 H2O (R03370, EC 1.14.19.2). Catalysed by acyl-[acyl-carrier protein] desaturase: 109156791, 109156887, 109157384, 109169904.
* 3-Oxostearoyl-CoA + NADPH + H+ => NADP+ + 3-Hydroxyoctadecanoyl-CoA. 3-Oxostearoyl-CoA + NADPH + H+ <=> 3-Hydroxyoctadecanoyl-CoA + NADP+ (R07759, EC 1.1.1.330). Catalysed by 17beta-estradiol 17-dehydrogenase / very-long-chain 3-oxoacyl-CoA reductase: 109178251, 109178252, 109178253.
* 3-Hydroxyoctadecanoyl-CoA => (2E)-Octadecenoyl-CoA. 3-Hydroxyoctadecanoyl-CoA <=> (2E)-Octadecenoyl-CoA + H2O (R07760, EC 4.2.1.134). Catalysed by very-long-chain (3R)-3-hydroxyacyl-CoA dehydratase: 109188898, 109192762, 109180148.
* NADPH + H+ + (2E)-Octadecenoyl-CoA => Stearoyl-CoA. (2E)-Octadecenoyl-CoA + NADPH + H+ <=> Stearoyl-CoA + NADP+ (R07761, EC 1.3.1.93). Catalysed by very-long-chain enoyl-CoA reductase: 109186449.
* Oleoyl-CoA => (9Z)-Octadecenoic acid. Oleoyl-CoA + H2O <=> CoA + (9Z)-Octadecenoic acid (R08176, EC 3.1.2.2). Catalysed by acyl-coenzyme A thioesterase 1/2/4: 109184689.
* Links Oleoyl-CoA and Linoleoyl-CoA. Oleoyl-CoA + 2 Ferrocytochrome b5 + Oxygen + 2 H+ <=> Linoleoyl-CoA + 2 Ferricytochrome b5 + 2 H2O (R11043, EC 1.14.19.6). Catalysed by omega-6 fatty acid desaturase / acyl-lipid omega-6 desaturase (Delta-12 desaturase): 109182042, 109150720, 109152414.
* gamma-Linolenoyl-CoA => (6Z,9Z,12Z)-Octadecatrienoic acid. gamma-Linolenoyl-CoA + H2O <=> CoA + (6Z,9Z,12Z)-Octadecatrienoic acid (R08181, EC 3.1.2.2). Catalysed by acyl-coenzyme A thioesterase 1/2/4: 109184689.
* Linoleoyl-CoA => Linoleate. Linoleoyl-CoA + H2O <=> CoA + Linoleate (R08177, EC 3.1.2.2). Catalysed by acyl-coenzyme A thioesterase 1/2/4: 109184689.
* (9Z,12Z,15Z)-Octadecatrienoyl-CoA => (9Z,12Z,15Z)-Octadecatrienoic acid. (9Z,12Z,15Z)-Octadecatrienoyl-CoA + H2O <=> CoA + (9Z,12Z,15Z)-Octadecatrienoic acid (R08178, EC 3.1.2.2). Catalysed by acyl-coenzyme A thioesterase 1/2/4: 109184689.
* Stearoyl-CoA => Octadecanoic acid. Stearoyl-CoA + H2O <=> CoA + Octadecanoic acid (R08174, EC 3.1.2.2). Catalysed by acyl-coenzyme A thioesterase 1/2/4: 109184689.
* Eicosanoyl-CoA => Icosanoic acid. Eicosanoyl-CoA + H2O <=> CoA + Icosanoic acid (R08175, EC 3.1.2.2). Catalysed by acyl-coenzyme A thioesterase 1/2/4: 109184689.
* (5Z,8Z,11Z,14Z,17Z)-Icosapentaenoyl-CoA => (5Z,8Z,11Z,14Z,17Z)-Icosapentaenoic acid. (5Z,8Z,11Z,14Z,17Z)-Icosapentaenoyl-CoA + H2O <=> CoA + (5Z,8Z,11Z,14Z,17Z)-Icosapentaenoic acid (R08179, EC 3.1.2.2). Catalysed by acyl-coenzyme A thioesterase 1/2/4: 109184689.
* 8,11,14-Eicosatrienoyl-CoA => Dihomo-gamma-linolenate. 8,11,14-Eicosatrienoyl-CoA + H2O <=> CoA + Dihomo-gamma-linolenate (R08182, EC 3.1.2.2). Catalysed by acyl-coenzyme A thioesterase 1/2/4: 109184689.
* Arachidonyl-CoA => Arachidonate. Arachidonyl-CoA + H2O <=> CoA + Arachidonate (R08183, EC 3.1.2.2). Catalysed by acyl-coenzyme A thioesterase 1/2/4: 109184689.

Modules complete in this genome:
* Fatty acid elongation in endoplasmic reticulum (M00415)
